One subsystem of EMBL GEMs Brackiella oedipodis DSM 13743, a genome-scale metabolic model of Brackiella oedipodis DSM 13743: 12 reactions and 6 genes.
The model file names no subsystems; reactions are grouped by the subsystem or pathway that their identifiers have in BiGG, VMH, KEGG or MetaCyc, so a group may be only a fragment of its pathway.

reaction | equation | compartment | EC | gene rule | PMID
Murein D,D-carboxypeptidase (murein5p3p) (periplasm) | H2O + Two linked disacharide pentapeptide and tripeptide murein units (uncrosslinked, middle of chain) => D-Alanine + Two linked disacharide tetrapeptide and tripeptide murein units (uncrosslinked, middle of chain) | periplasm | 3.4.16.4 | WP_028357489.1 | -
Murein L,D-carboxypeptidase (murein4p3p) (periplasm) | H2O + Two linked disacharide tetrapeptide and tripeptide murein units (uncrosslinked, middle of chain) => D-Alanine + Two linked disacharide tripeptide murein units (uncrosslinked, middle of chain) | periplasm | 3.4.17.13 | - | -
Murein polymerizing transglycosylase | 2 Undecaprenyl-diphospho-N-acetylmuramoyl-(N-acetylglucosamine)-L-ala-D-glu-meso-2,6-diaminopimeloyl-D-ala-D-ala [cytosol] => 2 H+ [cytosol] + 2 Undecaprenyl diphosphate [cytosol] + Two linked disacharide pentapeptide murein units (uncrosslinked, middle of chain) [periplasm] | several | - | WP_038369363.1 or (WP_028357815.1 and WP_038369363.1) | -
Murein crosslinking transpeptidase 1A:(A2pm->D-ala) (periplasm) | Two linked disacharide pentapeptide murein units (uncrosslinked, middle of chain) => D-Alanine + Two disacharide linked murein units, pentapeptide crosslinked tetrapeptide (A2pm->D-ala) (middle of chain) | periplasm | - | WP_028357735.1 or WP_038369363.1 or WP_084493542.1 | -
Murein D,D-carboxypeptidase (murein5px4p) (periplasm) | H2O + Two disacharide linked murein units, pentapeptide crosslinked tetrapeptide (A2pm->D-ala) (middle of chain) => D-Alanine + Two disacharide linked murein units, tetrapeptide corsslinked tetrapeptide (A2pm->D-ala) (middle of chain) | periplasm | 3.4.16.4 | WP_028357489.1 | -
Murein crosslinking transpeptidase 1B:(A2pm->A2pm) (periplasm) | Two linked disacharide pentapeptide murein units (uncrosslinked, middle of chain) => D-Alanyl-D-alanine + Two disacharide linked murein units, pentapeptide corsslinked tripeptide (A2pm->A2pm) (middle of chain) | periplasm | - | WP_038369363.1 | -
Murein D,D-carboxypeptidase (murein5p5p) (periplasm) | H2O + Two linked disacharide pentapeptide murein units (uncrosslinked, middle of chain) => D-Alanine + Two linked disacharide pentapeptide and tetrapeptide murein units (uncrosslinked, middle of chain) | periplasm | 3.4.16.4 | WP_028357489.1 | -
Murein D,D-carboxypeptidase (murein5p4p) (periplasm) | H2O + Two linked disacharide pentapeptide and tetrapeptide murein units (uncrosslinked, middle of chain) => D-Alanine + Two linked disacharide tetrapeptide murein units (uncrosslinked, middle of chain) | periplasm | 3.4.16.4 | WP_028357489.1 | -
Murein L,D-carboxypeptidase (murein4p4p) (periplasm) | H2O + Two linked disacharide tetrapeptide murein units (uncrosslinked, middle of chain) => D-Alanine + Two linked disacharide tetrapeptide and tripeptide murein units (uncrosslinked, middle of chain) | periplasm | 3.4.17.13 | - | -
Murein polymerizing transglycosylase 2 (three linked units) | Undecaprenyl-diphospho-N-acetylmuramoyl-(N-acetylglucosamine)-L-ala-D-glu-meso-2,6-diaminopimeloyl-D-ala-D-ala [cytosol] + Two linked disacharide pentapeptide murein units (uncrosslinked, middle of chain) [periplasm] => H+ [cytosol] + Undecaprenyl diphosphate [cytosol] + Three linked disacharide pentapeptide murein units (uncrosslinked, middle of chain) [periplasm] | several | - | WP_038369363.1 or WP_084493498.1 or (WP_028357815.1 and WP_038369363.1) | -
Murein crosslinking transpeptidase 1A:(A2pm->D-ala) (periplasm) | Three linked disacharide pentapeptide murein units (uncrosslinked, middle of chain) => 2 D-Alanine + Three disacharide linked murein units (pentapeptide crosslinked tetrapeptide (A2pm->D-ala) tetrapeptide corsslinked tetrapeptide (A2pm->D-ala)) (middle of chain) | periplasm | - | WP_028357735.1 or WP_038369363.1 or WP_084493542.1 | -
Murein D,D-carboxypeptidase (murein5px4px4p) (periplasm) | H2O + Three disacharide linked murein units (pentapeptide crosslinked tetrapeptide (A2pm->D-ala) tetrapeptide corsslinked tetrapeptide (A2pm->D-ala)) (middle of chain) => D-Alanine + Three disacharide linked murein units (tetrapeptide crosslinked tetrapeptide (A2pm->D-ala) & tetrapeptide corsslinked tetrapeptide (A2pm->D-ala)) (middle of chain) | periplasm | 3.4.16.4 | WP_028357489.1 | -

Genes: WP_028357735.1, WP_038369363.1, WP_084493542.1, WP_028357489.1, WP_028357815.1, WP_084493498.1

Subsystem: Murein Biosynthesis